Pathway: Chloroalkane and chloroalkene degradation - Richelia sinica
KEGG pathway rsin00625
Organism: Richelia sinica (Prokaryotes > Bacteria > Cyanobacteriota > Richelia)
Genes are placed on KEGG's reference pathway by orthology. The organism may not use every step.
Only part of this genome's gene assignments is listed here.
Class: Metabolism > Xenobiotics biodegradation and metabolism

Reactions:
Chloroacetaldehyde => Chloroacetic acid. Chloroacetaldehyde + NAD+ + H2O <=> Chloroacetic acid + NADH + H+ (R05286, EC 1.2.1.3). Catalysed by aldehyde dehydrogenase (NAD+): B6N60_05262.
trans-3-Chloro-2-propene-1-ol => trans-3-Chloroallyl aldehyde. trans-3-Chloro-2-propene-1-ol + NAD+ <=> trans-3-Chloroallyl aldehyde + NADH + H+ (R05233, EC 1.1.1.1). Catalysed by S-(hydroxymethyl)glutathione dehydrogenase / alcohol dehydrogenase: B6N60_00948.
trans-3-Chloroallyl aldehyde => trans-3-Chloroacrylic acid. trans-3-Chloroallyl aldehyde + H2O <=> trans-3-Chloroacrylic acid + 2 H+ (R05237, EC 1.2.1.3). Catalysed by aldehyde dehydrogenase (NAD+): B6N60_05262.
cis-3-Chloro-2-propene-1-ol => cis-3-Chloroallyl aldehyde. cis-3-Chloro-2-propene-1-ol + NAD+ <=> cis-3-Chloroallyl aldehyde + NADH + H+ (R05234, EC 1.1.1.1). Catalysed by S-(hydroxymethyl)glutathione dehydrogenase / alcohol dehydrogenase: B6N60_00948.
cis-3-Chloroallyl aldehyde => cis-3-Chloroacrylic acid. cis-3-Chloroallyl aldehyde + H2O <=> cis-3-Chloroacrylic acid + 2 H+ (R05238, EC 1.2.1.3). Catalysed by aldehyde dehydrogenase (NAD+): B6N60_05262.
Acetylene => Ethylene. Acetylene + Reduced ferredoxin + 2 H+ + ATP + H2O <=> Ethylene + Oxidized ferredoxin + ADP + Orthophosphate (R05496, EC 1.18.6.1). Catalysed by nitrogenase molybdenum-iron protein alpha chain: B6N60_04475; nitrogenase iron protein NifH: B6N60_04465, B6N60_04474; nitrogenase molybdenum-iron protein beta chain: B6N60_04481.
